A KEGG organism pathway
Organism: Terrabacter sp. C0L_2 (Prokaryotes > Bacteria > Actinomycetota > Terrabacter)
Projected from a reference pathway through KEGG orthologs, so not all of it need apply to this organism.

## Reaction sequence 1
(1) L-Valine <=> 3-Methyl-2-oxobutanoic acid. L-Valine + 2-Oxoglutarate <=> 3-Methyl-2-oxobutanoic acid + L-Glutamate (R01214, EC 2.6.1.42). Catalysed by branched-chain amino acid aminotransferase: U5C87_15220, U5C87_19465.
(2) 3-Methyl-2-oxobutanoic acid => 2-Dehydropantoate. 5,10-Methylenetetrahydrofolate + 3-Methyl-2-oxobutanoic acid + H2O <=> Tetrahydrofolate + 2-Dehydropantoate (R01226, EC 2.1.2.11). Catalysed by 3-methyl-2-oxobutanoate hydroxymethyltransferase: panB (U5C87_16865).
(3) 2-Dehydropantoate <=> (R)-Pantoate. (R)-Pantoate + NADP+ <=> 2-Dehydropantoate + NADPH + H+ (R02472, EC 1.1.1.169). Catalysed by 2-dehydropantoate 2-reductase: U5C87_04850.
(4) New starting compound: L-Aspartate => beta-Alanine. L-Aspartate <=> beta-Alanine + CO2 (R00489, EC 4.1.1.11). Catalysed by aspartate 1-decarboxylase: panD (U5C87_08795), panD (U5C87_22485).
(5) (R)-Pantoate + beta-Alanine => Pantothenate. ATP + (R)-Pantoate + beta-Alanine <=> AMP + Diphosphate + Pantothenate (R02473, EC 6.3.2.1). Catalysed by pantoate--beta-alanine ligase: panC (U5C87_08790).

## Reaction sequence 2
(1) Pantothenate => D-4'-Phosphopantothenate. ATP + Pantothenate <=> ADP + D-4'-Phosphopantothenate (R03018, EC 2.7.1.33). Catalysed by type I pantothenate kinase: coaA (U5C87_10295).
(2) D-4'-Phosphopantothenate => (R)-4'-Phosphopantothenoyl-L-cysteine. CTP + D-4'-Phosphopantothenate + L-Cysteine <=> CMP + Diphosphate + (R)-4'-Phosphopantothenoyl-L-cysteine (R04231, EC 6.3.2.5). Catalysed by phosphopantothenoylcysteine decarboxylase / phosphopantothenate---cysteine ligase: coaBC (U5C87_13490).
(3) (R)-4'-Phosphopantothenoyl-L-cysteine => Pantetheine 4'-phosphate. (R)-4'-Phosphopantothenoyl-L-cysteine <=> Pantetheine 4'-phosphate + CO2 (R03269, EC 4.1.1.36). Catalysed by phosphopantothenoylcysteine decarboxylase / phosphopantothenate---cysteine ligase: coaBC.
(4) Pantetheine 4'-phosphate <=> Dephospho-CoA. ATP + Pantetheine 4'-phosphate <=> Diphosphate + Dephospho-CoA (R03035, EC 2.7.7.3). Catalysed by pantetheine-phosphate adenylyltransferase: coaD (U5C87_19225).
(5) Dephospho-CoA => CoA. ATP + Dephospho-CoA <=> ADP + CoA (R00130, EC 2.7.1.24). Catalysed by dephospho-CoA kinase: coaE (U5C87_13845).

## Further reactions
3-Aminopropanal => beta-Alanine. 3-Aminopropanal + NAD+ + H2O <=> beta-Alanine + NADH + H+ (R00904, EC 1.2.1.3). Catalysed by aldehyde dehydrogenase (NAD+): U5C87_11225, U5C87_18165.
CoA + Apo-[acyl-carrier protein] => Acyl-carrier protein + Adenosine 3',5'-bisphosphate. CoA + Apo-[acyl-carrier protein] <=> Adenosine 3',5'-bisphosphate + Acyl-carrier protein (R01625, EC 2.7.8.7, 2.7.8.-). Catalysed by holo-[acyl-carrier protein] synthase: U5C87_10305; 4'-phosphopantetheinyl transferase: U5C87_22035.
Pyruvate => (S)-2-Acetolactate. (S)-2-Acetolactate + CO2 <=> 2 Pyruvate (R00226, EC 2.2.1.6). Catalysed by acetolactate synthase I/II/III large subunit: U5C87_19515; acetolactate synthase I/III small subunit: ilvN (U5C87_19510).
(S)-2-Acetolactate => (R)-2,3-Dihydroxy-3-methylbutanoate. (R)-2,3-Dihydroxy-3-methylbutanoate + NADP+ <=> (S)-2-Acetolactate + NADPH + H+ (R04439, EC 1.1.1.86). Catalysed by ketol-acid reductoisomerase: ilvC (U5C87_19505).
(R)-2,3-Dihydroxy-3-methylbutanoate => 3-Methyl-2-oxobutanoic acid. (R)-2,3-Dihydroxy-3-methylbutanoate <=> 3-Methyl-2-oxobutanoic acid + H2O (R04441, EC 4.2.1.9). Catalysed by dihydroxy-acid dehydratase: ilvD (U5C87_19540).
3-Ureidopropionate => beta-Alanine. 3-Ureidopropionate + H2O <=> beta-Alanine + CO2 + Ammonia (R00905, EC 3.5.1.6). Catalysed by beta-ureidopropionase / N-carbamoyl-L-amino-acid hydrolase: U5C87_01600.
Pantetheine => Pantetheine 4'-phosphate. ATP + Pantetheine <=> ADP + Pantetheine 4'-phosphate (R02971, EC 2.7.1.33). Catalysed by type I pantothenate kinase: coaA.
N-((R)-Pantothenoyl)-L-cysteine => (R)-4'-Phosphopantothenoyl-L-cysteine. ATP + N-((R)-Pantothenoyl)-L-cysteine <=> ADP + (R)-4'-Phosphopantothenoyl-L-cysteine (R04391, EC 2.7.1.33). Catalysed by type I pantothenate kinase: coaA.

This pathway is Pantothenate and CoA biosynthesis - Terrabacter sp. C0L_2.
KEGG pathway ted00770
Class: Metabolism > Metabolism of cofactors and vitamins

## Modules complete in this genome
Valine/isoleucine biosynthesis, pyruvate => valine / 2-oxobutanoate => isoleucine (M00019)
Pantothenate biosynthesis, valine/L-aspartate => pantothenate (M00119)
Coenzyme A biosynthesis, pantothenate => CoA (M00120)
